S-adenosylmethioninamine biosynthesis in Myotis lucifugus

Class: Amine and polyamine biosynthesis. Proteins placed by automatic annotation (unreviewed entries).

Sub-pathway: S-adenosylmethioninamine from S-adenosyl-L-methionine
Step 1 of 1: adenosylmethionine decarboxylase (EC 4.1.1.50). Genes: AMD1 (G1P5A2)
  S-adenosyl-L-methionine + H(+) = S-adenosyl 3-(methylsulfanyl)propylamine + CO2 [RHEA:15981]
